Organism: Pectobacterium atrosepticum SCRI1043. Proteins placed by automatic annotation (unreviewed entries).

Sub-pathway: acetyl-CoA from acetate
Step 2 of 2: phosphate acetyltransferase (EC 2.3.1.8). Genes: pta (ECA3040, Q6D2Q5)
  acetyl-CoA + phosphate = acetyl phosphate + CoA [RHEA:19521]

Pathway: acetyl-CoA biosynthesis (metabolic intermediate biosynthesis) in Pectobacterium atrosepticum SCRI1043.
